Butirosin and neomycin biosynthesis in Entamoeba histolytica HM-1:IMSS
Subsystem of Path2Models BMID000000141986, a genome-scale metabolic model of Entamoeba histolytica HM-1:IMSS. It holds 1 reaction and 2 genes.
The model assigns no subsystems; reactions are grouped by the KEGG pathway of their KEGG reaction, so a group may be only a fragment of its pathway. Arrows are two-way because the pipeline did not curate directions.

reaction | equation | compartment | EC | gene rule | PMID
MNXR2720_i: ATP:D-glucose 6-phosphotransferase | H(+) + beta-D-glucose 6-phosphate(2-) + ADP <=> ATP + D-glucopyranose | intracellular | 2.7.1.1, 2.7.1.2 | EHI_098290 or EHI_098560 | -